EMBL GEMs Polaribacter haliotis RA4 7: Transport, Outer Membrane Porin
Organism: Polaribacter haliotis RA4 7
64 reactions and 4 genes.
The model file names no subsystems; reactions are grouped by the subsystem or pathway that their identifiers have in BiGG, VMH, KEGG or MetaCyc, so a group may be only a fragment of its pathway.

1. Acetate transport via diffusion (extracellular to periplasm) (ACtex)
   Acetate [extracellular space] ⇌ Acetate [periplasm]
   Genes: WP_088355454.1

2. Butyrate transport via diffusion (extracellular to periplasm) (BUTtex)
   Butyrate (n-C4:0) [extracellular space] ⇌ Butyrate (n-C4:0) [periplasm]
   Genes: WP_088355454.1

3. Calcium (Ca+2) transport via diffusion (extracellular to periplasm) (CA2tex), EC 3.6.3.8
   Calcium [extracellular space] ⇌ Calcium [periplasm]
   Genes: WP_088355454.1

4. Cadmium (Cd+2) transport via diffusion (extracellular to periplasm) (CD2tex)
   Cadmium [extracellular space] ⇌ Cadmium [periplasm]
   Genes: WP_088355454.1

5. L-Cysteinylglycine transport via diffusion (extracellular to periplasm) (CGLYtex)
   Cys-Gly [extracellular space] ⇌ Cys-Gly [periplasm]

6. Choline transport via diffusion (extracellular to periplasm) (CHLtex)
   Choline [extracellular space] ⇌ Choline [periplasm]

7. Cellobiose transport transport via diffusion extracellular to periplasm (CLBtex)
   Cellobiose [extracellular space] ⇌ Cellobiose [periplasm]
   Genes: WP_088353844.1

8. Cellobiose transport via permease (CLBtpp)
   Cellobiose [periplasm] → Cellobiose [cytosol]

9. Chloride (Cl-1) transport via diffusion (extracellular to periplasm) (CLtex)
   Chloride [extracellular space] ⇌ Chloride [periplasm]
   Genes: WP_088355454.1

10. CO2 transport via diffusion (extracellular to periplasm) (CO2tex)
   CO2 [extracellular space] ⇌ CO2 [periplasm]
   Genes: WP_088355454.1

11. Cobalt (Co+2) transport via diffusion (extracellular to periplasm) (COBALT2tex)
   Co2+ [extracellular space] ⇌ Co2+ [periplasm]
   Genes: WP_088355454.1

12. Copper (Cu+2) transport via diffusion (extracellular to periplasm) (CU2tex)
   Cu2+ [extracellular space] ⇌ Cu2+ [periplasm]
   Genes: WP_088355454.1

13. Copper (Cu+1) transport via diffusion (extracellular to periplasm) (CUtex)
   Cu+ [extracellular space] ⇌ Cu+ [periplasm]
   Genes: WP_088355454.1

14. D-arabinose transport via diffusion (extracellular to periplasm) (DARBtex)
   D Arabinose [extracellular space] ⇌ D Arabinose [periplasm]
   Genes: WP_088353844.1

15. Deoxyribose transport via diffusion extracellular to periplasm (DRIBtex)
   Deoxyribose [extracellular space] ⇌ Deoxyribose [periplasm]

16. Ethanolamine transport via diffusion (extracellular) (ETHAtex)
   Ethanolamine [extracellular space] ⇌ Ethanolamine [periplasm]

17. Ethanol transport via diffusion (extracellular to periplasm) (ETOHtex)
   Ethanol [extracellular space] ⇌ Ethanol [periplasm]
   Genes: WP_088355454.1

18. Iron (II) transport via diffusion (extracellular to periplasm) (FE2tex)
   Fe2+ [extracellular space] ⇌ Fe2+ [periplasm]
   Genes: WP_088355454.1

19. Iron (III) transport via diffusion (extracellular to periplasm) (FE3tex)
   Fe3+ [extracellular space] ⇌ Fe3+ [periplasm]
   Genes: WP_088355454.1

20. Formate transport via diffusion (extracellular to periplasm) (FORtex)
   Formate [extracellular space] ⇌ Formate [periplasm]
   Genes: WP_088355454.1

21. L-fucose transport via diffusion (extracellular to periplasm) (FUCtex)
   L-Fucose [extracellular space] ⇌ L-Fucose [periplasm]

22. D-glucose 1-phosphate transport via diffusion (G1Ptex)
   D-Glucose 1-phosphate [extracellular space] ⇌ D-Glucose 1-phosphate [periplasm]

23. Glycero-3-phosphocholine transport via diffusion (extracellular to periplasm) (G3PCtex)
   Sn-Glycero-3-phosphocholine [extracellular space] ⇌ Sn-Glycero-3-phosphocholine [periplasm]

24. Glycero-3-phosphoethanolamine transport via diffusion (extracellular to periplasm) (G3PEtex)
   Sn-Glycero-3-phosphoethanolamine [extracellular space] ⇌ Sn-Glycero-3-phosphoethanolamine [periplasm]

25. Glycero-3-phospho-1-inositol transport via diffusion (extracellular to periplasm) (G3PItex)
   Sn-Glycero-3-phospho-1-inositol [extracellular space] ⇌ Sn-Glycero-3-phospho-1-inositol [periplasm]

26. Glycerophosphserine transport via diffusion (extracellular to periplasm) (G3PStex)
   Glycerophosphoserine [extracellular space] ⇌ Glycerophosphoserine [periplasm]

27. D-galactose 1-phosphate transport via diffusion (extracellular to periplasm) (GAL1Ptex)
   Alpha-D-Galactose 1-phosphate [extracellular space] ⇌ Alpha-D-Galactose 1-phosphate [periplasm]

28. D-galactose transport via diffusion (extracellular to periplasm) (GALtex)
   D-Galactose [extracellular space] ⇌ D-Galactose [periplasm]

29. D-galacturonate transport via diffusion (extracellular to periplasm) (GALURtex)
   D-Galacturonate [extracellular space] ⇌ D-Galacturonate [periplasm]
   Genes: WP_088355454.1

30. D-gluconate transport via diffusion (extracellular to periplasm) (GLCNtex)
   D-Gluconate [extracellular space] ⇌ D-Gluconate [periplasm]

31. D-glucuronat transport via diffusion (extracellular to periplasm) (GLCURtex)
   D-Glucuronate [extracellular space] ⇌ D-Glucuronate [periplasm]
   Genes: WP_088355454.1

32. L-glutamine transport via diffusion (extracellular to periplasm) (GLNtex)
   L-Glutamine [extracellular space] ⇌ L-Glutamine [periplasm]

33. Glycerol transport via diffusion (extracellular to periplasm) (GLYCtex)
   Glycerol [extracellular space] ⇌ Glycerol [periplasm]
   Genes: WP_088355454.1

34. Glutathione transport via diffusion (extracellular to periplasm) (GTHRDtex)
   Reduced glutathione [extracellular space] ⇌ Reduced glutathione [periplasm]

35. H2O transport via diffusion (extracellular to periplasm) (H2Otex)
   H2O [extracellular space] ⇌ H2O [periplasm]
   Genes: WP_088352402.1 or WP_088352883.1 or WP_088355454.1 (can also be spontaneous)

36. Hydrogen transport via diffusion (extracellular to periplasm) (H2tex)
   H2 [extracellular space] ⇌ H2 [periplasm]
   Genes: WP_088355454.1

37. Proton transport via diffusion (extracellular to periplasm) (Htex)
   H+ [extracellular space] ⇌ H+ [periplasm]
   Genes: WP_088355454.1

38. Hypoxanthine transport via diffusion (extracellular to periplasm) (HYXNtex)
   Hypoxanthine [extracellular space] ⇌ Hypoxanthine [periplasm]
   Genes: WP_088355454.1

39. L-isoleucine transport via diffusion (extracellular to periplasm) (ILEtex)
   L-Isoleucine [extracellular space] ⇌ L-Isoleucine [periplasm]
   Genes: WP_088355454.1

40. Indole transport via diffusion (extracellular to periplasm) (INDOLEtex)
   Indole [extracellular space] ⇌ Indole [periplasm]

41. Potassium transport via diffusion (extracellular to periplasm) (Ktex)
   Potassium [extracellular space] ⇌ Potassium [periplasm]
   Genes: WP_088355454.1

42. L-alanyl-L-glutamate transport via diffusion (extracellular to periplasm) (LALALGLUtex)
   L-alanine-L-glutamate [extracellular space] ⇌ L-alanine-L-glutamate [periplasm]

43. Lactose transport via diffusion (extracellular to periplasm) (LCTStex)
   Lactose [extracellular space] ⇌ Lactose [periplasm]

44. L-leucine transport via diffusion (extracellular to periplasm) (LEUtex)
   L-Leucine [extracellular space] ⇌ L-Leucine [periplasm]
   Genes: WP_088355454.1

45. L-lysine transport via diffusion (extracellular to periplasm) (LYStex)
   L-Lysine [extracellular space] ⇌ L-Lysine [periplasm]
   Genes: WP_088355454.1

46. Methanol transport via diffusion (extracellular to periplasm) (MEOHtex)
   Methanol [extracellular space] ⇌ Methanol [periplasm]
   Genes: WP_088355454.1

47. Magnesium (Mg+2) transport via diffusion (extracellular to periplasm) (MG2tex)
   Magnesium [extracellular space] ⇌ Magnesium [periplasm]
   Genes: WP_088355454.1

48. Manganese (Mn+2) transport via diffusion (extracellular to periplasm) (MNtex)
   Mn2+ [extracellular space] ⇌ Mn2+ [periplasm]
   Genes: WP_088355454.1

49. Sodium transport via diffusion (extracellular to periplasm) (NAtex)
   Sodium [extracellular space] ⇌ Sodium [periplasm]
   Genes: WP_088355454.1

50. Ammonia transport via diffusion (extracellular to periplasm) (NH4tex)
   Ammonium [extracellular space] ⇌ Ammonium [periplasm]
   Genes: WP_088355454.1 (can also be spontaneous)

51. Nickel transport via diffusion (extracellular to periplasm) (NI2tex)
   Nickel [extracellular space] ⇌ Nickel [periplasm]
   Genes: WP_088355454.1

52. Nitrite transport via diffusion (extracellular to periplasm) (NO2tex)
   Nitrite [extracellular space] ⇌ Nitrite [periplasm]
   Genes: WP_088355454.1

53. Nitrate transport via diffusion (extracellular to periplasm) (NO3tex)
   Nitrate [extracellular space] ⇌ Nitrate [periplasm]
   Genes: WP_088355454.1

54. Phosphate transport via diffusion (extracellular to periplasm) (PItex)
   Phosphate [extracellular space] ⇌ Phosphate [periplasm]
   Genes: WP_088355454.1

55. Propionate transport via diffusion (PPAtex)
   Propionate (n-C3:0) [extracellular space] ⇌ Propionate (n-C3:0) [periplasm]
   Genes: WP_088355454.1

56. L-Prolinylglycine transport via diffusion (extracellular to periplasm) (PROGLYtex)
   L-Prolinylglycine [extracellular space] ⇌ L-Prolinylglycine [periplasm]

57. Pyruvate transport via diffusion (extracellular to periplasm) (PYRtex)
   Pyruvate [extracellular space] ⇌ Pyruvate [periplasm]
   Genes: WP_088355454.1

58. Raffinose transport transport via diffusion extracellular to periplasm (RAFFtex)
   Raffinose [extracellular space] ⇌ Raffinose [periplasm]
   Genes: WP_088353844.1

59. Sulfate transport via diffusion (extracellular to periplasm) (SO4tex)
   Sulfate [extracellular space] ⇌ Sulfate [periplasm]
   Genes: WP_088355454.1

60. Taurine transport via diffusion (extracellular to periplasm) (TAURtex)
   Taurine [extracellular space] ⇌ Taurine [periplasm]
   Genes: WP_088355454.1

61. Thiosulfate transport via diffusion (extracellular to periplasm) (TSULtex)
   Thiosulfate [extracellular space] ⇌ Thiosulfate [periplasm]
   Genes: WP_088355454.1

62. L-valine transport via diffusion (extracellular to periplasm) (VALtex)
   L-Valine [extracellular space] ⇌ L-Valine [periplasm]
   Genes: WP_088355454.1

63. D-xylose transport via diffusion (extracellular to periplasm) (XYLtex)
   D-Xylose [extracellular space] ⇌ D-Xylose [periplasm]

64. Zinc (Zn+2) transport via diffusion (extracellular to periplasm) (Zn2tex)
   Zinc [extracellular space] ⇌ Zinc [periplasm]
   Genes: WP_088355454.1

Genes: WP_088355454.1, WP_088353844.1, WP_088352402.1, WP_088352883.1